Protein lipoylation via endogenous pathway in Sphingobacterium athyrii

Class: Protein modification. Proteins placed by automatic annotation (unreviewed entries).

Sub-pathway: protein N(6)-(lipoyl)lysine from octanoyl-[acyl-carrier-protein]
Step 1 of 2: lipoyl(octanoyl) transferase (EC 2.3.1.181). Genes: lipB (DCO56_15750, A0A363NRD5)
  octanoyl-[ACP] + L-lysyl-[protein] = N(6)-octanoyl-L-lysyl-[protein] + holo-[ACP] + H(+) [RHEA:17665]
Step 2 of 2: lipoyl synthase (EC 2.8.1.8). Genes: lipA (DCO56_23200, A0A363NP00)
  [[Fe-S] cluster scaffold protein carrying a second [4Fe-4S](2+) cluster] + N(6)-octanoyl-L-lysyl-[protein] + 2 oxidized [2Fe-2S]-[ferredoxin] + 2 S-adenosyl-L-methionine + 4 H(+) = [[Fe-S] cluster scaffold protein] + N(6)-[(R)-dihydrolipoyl]-L-lysyl-[protein] + 4 Fe(3+) + 2 hydrogen sulfide + 2 5'-deoxyadenosine + 2 L-methionine + 2 reduced [2Fe-2S]-[ferredoxin] [RHEA:16585]
